Organism: Nitrospirillum amazonense. Proteins placed by automatic annotation (unreviewed entries).

Sub-pathway: L-cysteine from L-serine
Step 1 of 2: serine O-acetyltransferase (EC 2.3.1.30). Genes: FBZ90_11140 (A0A560GYC9), FBZ88_116141 (A0A560I4H2)
  L-serine + acetyl-CoA = O-acetyl-L-serine + CoA [RHEA:24560]

Pathway: L-cysteine biosynthesis (amino-acid biosynthesis) in Nitrospirillum amazonense.
